Organism: Anopheles christyi. Proteins placed by automatic annotation (unreviewed entries).

Sub-pathway: selenocysteinyl-tRNA(Sec) from L-seryl-tRNA(Sec) (archaeal/eukaryal route)
Step 2 of 2: O-phospho-L-seryl-tRNA(Sec):L-selenocysteinyl-tRNA synthase (EC 2.9.1.2). Genes: ACHR005328 (A0A182K3J3)
  O-phospho-L-seryl-tRNA(Sec) + selenophosphate + H2O = L-selenocysteinyl-tRNA(Sec) + 2 phosphate [RHEA:25041]

Pathway: selenocysteinyl-tRNA(Sec) biosynthesis (aminoacyl-trna biosynthesis) in Anopheles christyi.
